Organism: Shimia isoporae. Proteins placed by automatic annotation (unreviewed entries).

Sub-pathway: IMP from hypoxanthine
Step 1 of 1: hypoxanthine phosphoribosyltransferase (EC 2.4.2.8). Genes: BXY66_1361 (A0A4R1NLQ8)
  GMP + diphosphate = guanine + 5-phospho-alpha-D-ribose 1-diphosphate [RHEA:25424]
  IMP + diphosphate = hypoxanthine + 5-phospho-alpha-D-ribose 1-diphosphate [RHEA:17973]

Pathway: IMP biosynthesis via salvage pathway (purine metabolism) in Shimia isoporae.
